# Galactose metabolism - Ampullimonas aquatilis
KEGG pathway aaqa00052
Organism: Ampullimonas aquatilis (Prokaryotes > Bacteria > Betaproteobacteria > Ampullimonas)
Genes are placed on KEGG's reference pathway by orthology. The organism may not use every step.
Only part of this genome's gene assignments is listed here.
Class: Metabolism > Carbohydrate metabolism

## Reactions
UDP-alpha-D-galactose <=> UDP-glucose. UDP-glucose <=> UDP-alpha-D-galactose (R00291, EC 5.1.3.2). Catalysed by UDP-glucose 4-epimerase: galE (ACMYR3_11880).
